L-homocysteine biosynthesis in Corchorus capsularis

Class: Amino-acid biosynthesis. Proteins placed by automatic annotation (unreviewed entries).

Sub-pathway: L-homocysteine from S-adenosyl-L-homocysteine
Step 1 of 1: adenosylhomocysteinase (EC 3.13.2.1). Genes: CCACVL1_25603 (A0A1R3GIX7), CCACVL1_04872 (A0A1R3JP93)
  S-adenosyl-L-homocysteine + H2O = L-homocysteine + adenosine [RHEA:21708]
